TRNA-queuosine biosynthesis in Caldimonas thermodepolymerans

Class: tRNA modification. Proteins placed by automatic annotation (unreviewed entries).

Member: preQ1 synthase (EC 1.7.1.13). Genes: queF (C1702_05465, A0A2S5T6G7)
  7-aminomethyl-7-carbaguanine + 2 NADP(+) = 7-cyano-7-carbaguanine + 2 NADPH + 3 H(+) [RHEA:13409]
Member: tRNA-guanosine(34) preQ1 transglycosylase (EC 2.4.2.29). Genes: tgt (C1702_04060, A0A2S5T893)
  7-aminomethyl-7-carbaguanine + guanosine(34) in tRNA = 7-aminomethyl-7-carbaguanosine(34) in tRNA + guanine [RHEA:24104]
Member: S-adenosylmethionine:tRNA ribosyltransferase-isomerase (EC 2.4.99.17). Genes: queA (C1702_04025, A0A2S5T803)
  7-aminomethyl-7-carbaguanosine(34) in tRNA + S-adenosyl-L-methionine = epoxyqueuosine(34) in tRNA + adenine + L-methionine + 2 H(+) [RHEA:32155]
Member: epoxyqueuosine reductase (EC 1.17.99.6). Genes: queG (C1702_13240, A0A2S5T2I9)
  epoxyqueuosine(34) in tRNA + AH2 = queuosine(34) in tRNA + A + H2O [RHEA:32159]
